MapMan bin: Vesicle trafficking > retrograde trafficking > vesicle tethering > COG tethering complex > component COG4
Species: Chenopodium quinoa
Database: MapMan bin assignment (MapMan store resource 546)
Identifier: 22.2.3.1.4
Parent bin: Vesicle trafficking > retrograde trafficking > vesicle tethering > COG tethering complex

Genes assigned to this bin (2):
- aur62040015-ra
- aur62042494-ra
